Lipoprotein biosynthesis (signal peptide cleavage) in Gordonia jinghuaiqii

Class: Protein modification. Proteins placed by automatic annotation (unreviewed entries).

Other members. Genes: lspA (H1R19_14460, A0A7D7LTD5)
